7,8-dihydroneopterin triphosphate biosynthesis in Spartinivicinus marinus

Class: Cofactor biosynthesis. Proteins placed by automatic annotation (unreviewed entries).

Sub-pathway: 7,8-dihydroneopterin triphosphate from GTP
Step 1 of 1: GTP cyclohydrolase I (EC 3.5.4.16). Genes: folE (H0A36_10715, A0A853I4K0)
  GTP + H2O = 7,8-dihydroneopterin 3'-triphosphate + formate + H(+) [RHEA:17473]
